EMBL GEMs Flavobacterium soli DSM 19725: Folate Metabolism
Organism: Flavobacterium soli DSM 19725
12 reactions and 8 genes.
The model file names no subsystems; reactions are grouped by the subsystem or pathway that their identifiers have in BiGG, VMH, KEGG or MetaCyc, so a group may be only a fragment of its pathway.

1. Alkaline phosphatase  Dihydroneopterin, EC 3.1.3.1
   2-Amino-4-hydroxy-6-(erythro-1,2,3-trihydroxypropyl)dihydropteridine triphosphate + 3 H2O -> Dihydroneopterin + 2 H+ + 3 Phosphate  (cytosol)
   Genes: WP_026705674.1

2. Formate-tetrahydrofolate ligase, EC 6.3.4.3
   ATP + Formate + 5,6,7,8-Tetrahydrofolate -> 10-Formyltetrahydrofolate + ADP + Phosphate  (cytosol)
   Genes: WP_026704210.1

3. Methenyltetrahydrofolate cyclohydrolase, EC 3.5.4.9
   H2O + 5,10-Methenyltetrahydrofolate <-> 10-Formyltetrahydrofolate + H+  (cytosol)
   Genes: WP_026704210.1

4. Glycolaldehyde dehydrogenase, EC 1.2.1.21
   Glycolaldehyde + H2O + NAD+ -> Glycolate + 2 H+ + NADH  (cytosol)
   Genes: WP_026705555.1

5. Methylenetetrahydrofolate dehydrogenase (NADP), EC 1.5.1.5
   5,10-Methylenetetrahydrofolate + NADP+ <-> 5,10-Methenyltetrahydrofolate + NADPH  (cytosol)
   Genes: WP_026704210.1

6. Tetrahydrofolate aminomethyltransferase, EC 2.1.2.10
   H2O + 5,10-Methenyltetrahydrofolate -> 5-Formyltetrahydrofolate + H+  (cytosol)
   Genes: WP_026705407.1

7. Aminomethyltransferase, EC 2.1.2.10
   5-Formyltetrahydrofolate + H+ -> H2O + 5,10-Methenyltetrahydrofolate  (cytosol)
   Genes: WP_026703730.1 or WP_026704880.1

8. 5,10-methylenetetrahydrofolate reductase (NADH), EC 1.5.1.20
   2 H+ + 5,10-Methylenetetrahydrofolate + NADH -> 5-Methyltetrahydrofolate + NAD+  (cytosol)
   Genes: WP_026704455.1

9. 5,10-methylenetetrahydrofolate reductase (NADH), EC 1.5.1.20
   H+ + 5,10-Methylenetetrahydrofolate + NADH -> 5-Methyltetrahydrofolate + NAD+  (cytosol)
   Genes: WP_026704455.1

10. 5 10 methylenetetrahydrofolatereductase  NADPH, EC 1.5.1.20
   2 H+ + 5,10-Methylenetetrahydrofolate + NADPH -> 5-Methyltetrahydrofolate + NADP+  (cytosol)
   Genes: WP_026704455.1

11. Dihydrofolate reductase
   7,8-Dihydrofolate + NADP+ <-> NADPH + Folate  (cytosol)
   Genes: WP_026704499.1

12. Folate reductase, EC 1.5.1.3
   NADPH + Folate -> 7,8-Dihydrofolate + NADP+  (cytosol)